L-kynurenine degradation in Dipodomys ordii

Class: Amino-acid degradation. Proteins placed by automatic annotation (unreviewed entries).

Sub-pathway: L-alanine and anthranilate from L-kynurenine
Step 1 of 1: kynureninase (EC 3.7.1.3). Genes: Kynu (A0A1S3GA01)
  3-hydroxy-L-kynurenine + H2O = 3-hydroxyanthranilate + L-alanine + H(+) [RHEA:25143]
  L-kynurenine + H2O = anthranilate + L-alanine + H(+) [RHEA:16813]

Sub-pathway: kynurenate from L-kynurenine
Step 1 of 2: kynurenine--oxoglutarate transaminase (EC 2.6.1.7); cysteine-S-conjugate beta-lyase (EC 4.4.1.13); kynurenine--glyoxylate transaminase (EC 2.6.1.63). Genes: Ccbl2 (A0A1S3FW14)
  L-kynurenine + 2-oxoglutarate = kynurenate + L-glutamate + H2O [RHEA:65560]
  an S-substituted L-cysteine + H2O = a thiol + pyruvate + NH4(+) [RHEA:18121]
  L-kynurenine + glyoxylate = kynurenate + glycine + H2O [RHEA:65896]
  3-hydroxy-L-kynurenine + glyoxylate = xanthurenate + glycine + H2O [RHEA:65900]
